# Porphyrin metabolism - Desulfovibrio fairfieldensis
KEGG pathway dfi00860
Organism: Desulfovibrio fairfieldensis (Prokaryotes > Bacteria > Thermodesulfobacteriota > Desulfovibrio)
Projected from a reference pathway through KEGG orthologs, so not all of it need apply to this organism.
Class: Metabolism > Metabolism of cofactors and vitamins

## Heme biosynthesis, archaea, siroheme => heme (module M00847, complete in this genome)
1. Siroheme => 12,18-Didecarboxysiroheme. Siroheme <=> 12,18-Didecarboxysiroheme + 2 CO2 (R12000, EC 4.1.1.111). Catalysed by siroheme decarboxylase: AXF13_12305, AXF13_00530.
2. 12,18-Didecarboxysiroheme <=> Fe-coproporphyrin III (R12001). Catalysed by Fe-coproporphyrin III synthase: AXF13_12320.
3. Fe-coproporphyrin III => Heme. Fe-coproporphyrin III + 2 S-Adenosyl-L-methionine <=> Heme + 2 CO2 + 2 5'-Deoxyadenosine + 2 L-Methionine (R12002, EC 1.3.98.6). Catalysed by AdoMet-dependent heme synthase: AXF13_12310.

## Cobalamin biosynthesis, anaerobic, uroporphyrinogen III => sirohydrochlorin => cobyrinate a,c-diamide (module M00924, partly present)
1. Uroporphyrinogen III => Precorrin 2. 2 S-Adenosyl-L-methionine + Uroporphyrinogen III <=> 2 S-Adenosyl-L-homocysteine + Precorrin 2 (R03194, EC 2.1.1.107). Catalysed by uroporphyrinogen III methyltransferase / synthase: AXF13_12840.
2. Precorrin 2 => Sirohydrochlorin. Precorrin 2 + NAD+ <=> Sirohydrochlorin + NADH + H+ (R03947, EC 1.3.1.76). Catalysed by precorrin-2 dehydrogenase: AXF13_05835.
3. Sirohydrochlorin => Cobalt-sirohydrochlorin. Sirohydrochlorin + Cobalt ion <=> Cobalt-sirohydrochlorin + 2 H+ (R05807, EC 4.99.1.3). Catalysed by sirohydrochlorin cobaltochelatase: AXF13_03230, AXF13_13320.
4. Cobalt-sirohydrochlorin => Cobalt-factor III. Cobalt-sirohydrochlorin + S-Adenosyl-L-methionine <=> Cobalt-factor III + S-Adenosyl-L-homocysteine (R05808, EC 2.1.1.151). Catalysed by precorrin-2/cobalt-factor-2 C20-methyltransferase: AXF13_08840.
5. Cobalt-factor III => Cobalt-precorrin 4. S-Adenosyl-L-methionine + Cobalt-factor III + Reduced acceptor <=> S-Adenosyl-L-homocysteine + Cobalt-precorrin 4 + Acceptor (R11580, EC 2.1.1.272). Catalysed by precorrin-3B C17-methyltransferase / cobalt-factor III methyltransferase: AXF13_00515.
6. Cobalt-precorrin 4 => Cobalt-precorrin 5A. Cobalt-precorrin 4 + S-Adenosyl-L-methionine <=> Cobalt-precorrin 5A + S-Adenosyl-L-homocysteine (R05810, EC 2.1.1.271). Catalysed by precorrin-4/cobalt-precorrin-4 C11-methyltransferase: cbiF (AXF13_11100).
7. Cobalt-precorrin 5A => Cobalt-precorrin 5B. Cobalt-precorrin 5A + H2O <=> Cobalt-precorrin 5B + Acetaldehyde (R07772, EC 3.7.1.12). Catalysed by cobalt-precorrin 5A hydrolase: AXF13_00520.
8. Cobalt-precorrin 5B => Cobalt-precorrin 6. Cobalt-precorrin 5B + S-Adenosyl-L-methionine <=> Cobalt-precorrin 6 + S-Adenosyl-L-homocysteine (R07773, EC 2.1.1.195). Catalysed by cobalt-precorrin-5B (C1)-methyltransferase: AXF13_11090.
9. Cobalt-precorrin 6 => Cobalt-dihydro-precorrin 6. Reaction R05812. No gene is listed for this step.
10. Cobalt-dihydro-precorrin 6 => Cobalt-precorrin 7. Cobalt-dihydro-precorrin 6 + S-Adenosyl-L-methionine <=> Cobalt-precorrin 7 + S-Adenosyl-L-homocysteine + CO2 (R07774, EC 2.1.1.196). Catalysed by precorrin-6B C5,15-methyltransferase / cobalt-precorrin-6B C5,C15-methyltransferase: AXF13_11095.
11. Cobalt-precorrin 7 => Cobalt-precorrin 8. Cobalt-precorrin 7 + S-Adenosyl-L-methionine <=> Cobalt-precorrin 8 + S-Adenosyl-L-homocysteine (R07775, EC 2.1.1.289). Catalysed by precorrin-6B C5,15-methyltransferase / cobalt-precorrin-6B C5,C15-methyltransferase: AXF13_11095.
12. Cobalt-precorrin 8 <=> Cobyrinate (R05814, EC 5.4.99.60). Catalysed by precorrin-8X/cobalt-precorrin-8 methylmutase: AXF13_13785.
13. Cobyrinate => Cob(II)yrinate a,c diamide. Cobyrinate + 2 L-Glutamine + 2 ATP + 2 H2O <=> Cob(II)yrinate a,c diamide + 2 L-Glutamate + 2 ADP + 2 Orthophosphate (R05815, EC 6.3.5.11). Catalysed by cobyrinic acid a,c-diamide synthase: AXF13_14815, AXF13_13790.

## Cobalamin biosynthesis, cobyrinate a,c-diamide => cobalamin (module M00122, partly present)
1. Cob(II)yrinate a,c diamide => Adenosyl cobyrinate a,c diamide. 2 ATP + 2 Cob(II)yrinate a,c diamide + [Reduced NADPH---hemoprotein reductase] <=> 2 Triphosphate + 2 Adenosyl cobyrinate a,c diamide + [Oxidized NADPH---hemoprotein reductase] (R12184, EC 2.5.1.17). Catalysed by cob(I)alamin adenosyltransferase: AXF13_00775.
2. Adenosyl cobyrinate a,c diamide => Adenosyl cobyrinate hexaamide. Adenosyl cobyrinate a,c diamide + 4 L-Glutamine + 4 ATP + 4 H2O <=> Adenosyl cobyrinate hexaamide + 4 L-Glutamate + 4 Orthophosphate + 4 ADP (R05225, EC 6.3.5.10). Catalysed by adenosylcobyric acid synthase: AXF13_14530.
3. Adenosyl cobyrinate hexaamide => Adenosyl cobinamide. ATP + Adenosyl cobyrinate hexaamide + (R)-1-Aminopropan-2-ol <=> ADP + Orthophosphate + Adenosyl cobinamide (R07302, EC 6.3.1.10). Catalysed by adenosylcobinamide-phosphate synthase: AXF13_11235.
4. Adenosyl cobinamide => Adenosyl cobinamide phosphate. Adenosyl cobinamide + ATP <=> Adenosyl cobinamide phosphate + ADP (R05221, EC 2.7.1.156). Catalysed by adenosylcobinamide kinase / adenosylcobinamide-phosphate guanylyltransferase: AXF13_02575. Alternatively: Adenosyl cobinamide + GTP <=> Adenosyl cobinamide phosphate + GDP (R06558, EC 2.7.1.156). Catalysed by adenosylcobinamide kinase / adenosylcobinamide-phosphate guanylyltransferase: AXF13_02575.
Alternative to steps 3-4: Adenosyl cobyrinate hexaamide => Adenosyl cobinamide phosphate. Adenosyl cobyrinate hexaamide + D-1-Aminopropan-2-ol O-phosphate + ATP <=> Adenosyl cobinamide phosphate + ADP + Orthophosphate (R06529, EC 6.3.1.10). Catalysed by adenosylcobinamide-phosphate synthase: AXF13_11235.
5. Adenosyl cobinamide phosphate => Adenosine-GDP-cobinamide. Adenosyl cobinamide phosphate + GTP <=> Adenosine-GDP-cobinamide + Diphosphate (R05222, EC 2.7.7.62). Catalysed by adenosylcobinamide kinase / adenosylcobinamide-phosphate guanylyltransferase: AXF13_02575.
6. New starting compound: Dimethylbenzimidazole => N1-(5-Phospho-alpha-D-ribosyl)-5,6-dimethylbenzimidazole. Nicotinate D-ribonucleotide + Dimethylbenzimidazole <=> Nicotinate + N1-(5-Phospho-alpha-D-ribosyl)-5,6-dimethylbenzimidazole + H+ (R04148, EC 2.4.2.21). Catalysed by nicotinate-nucleotide--dimethylbenzimidazole phosphoribosyltransferase: AXF13_02970.
7. N1-(5-Phospho-alpha-D-ribosyl)-5,6-dimethylbenzimidazole => alpha-Ribazole. Reaction R04594. No gene is listed for this step.
8. Adenosine-GDP-cobinamide + alpha-Ribazole => Cobamide coenzyme. Cobamide coenzyme + GMP <=> Adenosine-GDP-cobinamide + alpha-Ribazole (R05223, EC 2.7.8.26). Catalysed by adenosylcobinamide-GDP ribazoletransferase: AXF13_14830.

## Cobalamin biosynthesis, aerobic, uroporphyrinogen III => precorrin 2 => cobyrinate a,c-diamide (module M00925, partly present)
1. Uroporphyrinogen III => Precorrin 2. Reaction R03194 (AXF13_12840), as in step 1 of module M00924.
2. Precorrin 2 => Precorrin 3A. S-Adenosyl-L-methionine + Precorrin 2 <=> S-Adenosyl-L-homocysteine + Precorrin 3A + H+ (R03948, EC 2.1.1.130). Catalysed by precorrin-2/cobalt-factor-2 C20-methyltransferase: AXF13_08840.
3. Precorrin 3A => Precorrin 3B. Reaction R05217. No gene is listed for this step.
4. Precorrin 3B => Precorrin 4. S-Adenosyl-L-methionine + Precorrin 3B <=> S-Adenosyl-L-homocysteine + Precorrin 4 (R05180, EC 2.1.1.131). Catalysed by precorrin-3B C17-methyltransferase / cobalt-factor III methyltransferase: AXF13_00515.
5. Precorrin 4 => Precorrin 5. S-Adenosyl-L-methionine + Precorrin 4 <=> S-Adenosyl-L-homocysteine + Precorrin 5 (R05181, EC 2.1.1.133). Catalysed by precorrin-4/cobalt-precorrin-4 C11-methyltransferase: cbiF.
6. Precorrin 5 => Precorrin 6X. Reaction R05219. No gene is listed for this step.
7. Precorrin 6X => Precorrin 6Y. Reaction R05150. No gene is listed for this step.
8. Precorrin 6Y => Precorrin 8X. 2 S-Adenosyl-L-methionine + Precorrin 6Y <=> 2 S-Adenosyl-L-homocysteine + Precorrin 8X + CO2 (R05149, EC 2.1.1.132). Catalysed by precorrin-6B C5,15-methyltransferase / cobalt-precorrin-6B C5,C15-methyltransferase: AXF13_11095.
9. Precorrin 8X <=> Hydrogenobyrinate (R05177, EC 5.4.99.61). Catalysed by precorrin-8X/cobalt-precorrin-8 methylmutase: AXF13_13785.
10. Hydrogenobyrinate => Hydrogenobyrinate a,c diamide. Hydrogenobyrinate + 2 L-Glutamine + 2 ATP + 2 H2O <=> Hydrogenobyrinate a,c diamide + 2 Orthophosphate + 2 L-Glutamate + 2 ADP (R05224, EC 6.3.5.9). Catalysed by cobyrinic acid a,c-diamide synthase: AXF13_14815, AXF13_13790.
11. Hydrogenobyrinate a,c diamide => Cob(II)yrinate a,c diamide. Hydrogenobyrinate a,c diamide + Cobalt ion + ATP + H2O <=> Cob(II)yrinate a,c diamide + Orthophosphate + ADP + H+ (R05227, EC 6.6.1.2). Catalysed by cobaltochelatase CobN: AXF13_15300, AXF13_07890; cobaltochelatase CobS: AXF13_15245, AXF13_03525; cobaltochelatase CobT: AXF13_15235.

## Siroheme biosynthesis, glutamyl-tRNA => siroheme (module M00846, partly present)
1. L-Glutamyl-tRNA(Glu) => (S)-4-Amino-5-oxopentanoate. L-Glutamyl-tRNA(Glu) + NADPH + H+ <=> (S)-4-Amino-5-oxopentanoate + tRNA(Glu) + NADP+ (R04109, EC 1.2.1.70). Catalysed by glutamyl-tRNA reductase: AXF13_05825.
2. (S)-4-Amino-5-oxopentanoate => 5-Aminolevulinate. 5-Aminolevulinate <=> (S)-4-Amino-5-oxopentanoate (R02272, EC 5.4.3.8). Catalysed by glutamate-1-semialdehyde 2,1-aminomutase: AXF13_00525.
3. 5-Aminolevulinate => Porphobilinogen. 2 5-Aminolevulinate <=> Porphobilinogen + 2 H2O (R00036, EC 4.2.1.24). Catalysed by porphobilinogen synthase: AXF13_12315.
4. Porphobilinogen => Hydroxymethylbilane. 4 Porphobilinogen + H2O <=> Hydroxymethylbilane + 4 Ammonia (R00084, EC 2.5.1.61). Catalysed by hydroxymethylbilane synthase: AXF13_06565.
5. Hydroxymethylbilane => Uroporphyrinogen III. Hydroxymethylbilane <=> Uroporphyrinogen III + H2O (R03165, EC 4.2.1.75). Catalysed by uroporphyrinogen III methyltransferase / synthase: AXF13_12840.
6. Uroporphyrinogen III => Precorrin 2. Reaction R03194 (AXF13_12840), as in step 1 of module M00924.
7. Precorrin 2 => Sirohydrochlorin. Reaction R03947 (AXF13_05835), as in step 2 of module M00924.
8. Sirohydrochlorin => Siroheme. Reaction R02864. No gene is listed for this step.

## Further reactions
L-Glutamate => L-Glutamyl-tRNA(Glu). tRNA(Glu) + L-Glutamate + ATP <=> L-Glutamyl-tRNA(Glu) + Diphosphate + AMP (R05578, EC 6.1.1.17). Catalysed by glutamyl-tRNA synthetase: AXF13_01860, AXF13_12410.
Cob(I)yrinate a,c diamide => Adenosyl cobyrinate a,c diamide. Cob(I)yrinate a,c diamide + ATP <=> Adenosyl cobyrinate a,c diamide + Triphosphate (R05220, EC 2.5.1.17). Catalysed by cob(I)alamin adenosyltransferase: AXF13_00775.
Protoporphyrin => Magnesium protoporphyrin. ATP + Protoporphyrin + Magnesium cation + H2O <=> ADP + Orthophosphate + Magnesium protoporphyrin + 2 H+ (R03877, EC 6.6.1.1). Catalysed by magnesium chelatase subunit D: AXF13_15290, AXF13_07900; magnesium chelatase subunit I: AXF13_15295, AXF13_07895.
Fe2+ => Fe3+. Oxygen + 4 Fe2+ + 4 H+ <=> 4 Fe3+ + 2 H2O (R00078, EC 1.16.3.1). Catalysed by bacterioferritin: AXF13_04535.
Cob(I)alamin => Cobamide coenzyme. ATP + Cob(I)alamin <=> Triphosphate + Cobamide coenzyme (R01492, EC 2.5.1.17). Catalysed by cob(I)alamin adenosyltransferase: AXF13_00775.
Cobinamide => Adenosyl cobinamide. ATP + Cobinamide <=> Triphosphate + Adenosyl cobinamide (R07268, EC 2.5.1.17). Catalysed by cob(I)alamin adenosyltransferase: AXF13_00775.

## Modules complete in this genome
Heme biosynthesis, archaea, siroheme => heme (M00847)
